Regulon: Prupe.3G128100 targets
Species: Prunus persica
Database: PlantRegMap
Method: promoter scan with the factor's binding motif, no further support

Genes with the motif in their promoter (834):
Prupe.1G000900, Prupe.1G006500, Prupe.1G009400, Prupe.1G012600, Prupe.1G016900, Prupe.1G020000, Prupe.1G020200, Prupe.1G027800, Prupe.1G028600, Prupe.1G033200, Prupe.1G033600, Prupe.1G039200, Prupe.1G040600, Prupe.1G041000, Prupe.1G043100, Prupe.1G044000, Prupe.1G044700, Prupe.1G051200, Prupe.1G051300, Prupe.1G051500, Prupe.1G051700, Prupe.1G051800, Prupe.1G053800, Prupe.1G054900, Prupe.1G055100,
Prupe.1G056600, Prupe.1G060200, Prupe.1G066200, Prupe.1G071200, Prupe.1G072200, Prupe.1G078700, Prupe.1G083600, Prupe.1G084800, Prupe.1G087200, Prupe.1G087800, Prupe.1G089300, Prupe.1G091800, Prupe.1G093100, Prupe.1G105500, Prupe.1G109400, Prupe.1G110200, Prupe.1G110500, Prupe.1G113300, Prupe.1G114000, Prupe.1G120100, Prupe.1G121400, Prupe.1G124200, Prupe.1G129000, Prupe.1G129100, Prupe.1G132700,
Prupe.1G134500, Prupe.1G138500, Prupe.1G142500, Prupe.1G143500, Prupe.1G145800, Prupe.1G150600, Prupe.1G152100, Prupe.1G154100, Prupe.1G154200, Prupe.1G164700, Prupe.1G165300, Prupe.1G167300, Prupe.1G170200, Prupe.1G171000, Prupe.1G174900, Prupe.1G183500, Prupe.1G183700, Prupe.1G184100, Prupe.1G187000, Prupe.1G188600, Prupe.1G192500, Prupe.1G193000, Prupe.1G197600, Prupe.1G198800, Prupe.1G201000,
Prupe.1G202700, Prupe.1G204500, Prupe.1G204600, Prupe.1G207200, Prupe.1G207400, Prupe.1G209100, Prupe.1G209600, Prupe.1G211900, Prupe.1G212000, Prupe.1G212100, Prupe.1G224100, Prupe.1G224400, Prupe.1G224900, Prupe.1G227700, Prupe.1G230600, Prupe.1G232800, Prupe.1G237300, Prupe.1G241000, Prupe.1G242000, Prupe.1G242400, Prupe.1G244500, Prupe.1G249300, Prupe.1G251300, Prupe.1G253000, Prupe.1G254200,
Prupe.1G256700, Prupe.1G262600, Prupe.1G265100, Prupe.1G267500, Prupe.1G269800, Prupe.1G272300, Prupe.1G274900, Prupe.1G275500, Prupe.1G275800, Prupe.1G277500, Prupe.1G278200, Prupe.1G280000, Prupe.1G280700, Prupe.1G280800, Prupe.1G281200, Prupe.1G281300, Prupe.1G281900, Prupe.1G282100, Prupe.1G284000, Prupe.1G292200, Prupe.1G294600, Prupe.1G294800, Prupe.1G297800, Prupe.1G302000, Prupe.1G303600,
Prupe.1G309900, Prupe.1G312700, Prupe.1G314300, Prupe.1G315100, Prupe.1G321700, Prupe.1G321800, Prupe.1G322300, Prupe.1G333800, Prupe.1G335000, Prupe.1G336900, Prupe.1G344900, Prupe.1G347000, Prupe.1G353200, Prupe.1G362600, Prupe.1G369800, Prupe.1G372700, Prupe.1G376500, Prupe.1G378300, Prupe.1G395600, Prupe.1G398000, Prupe.1G399800, Prupe.1G402300, Prupe.1G403700, Prupe.1G404600, Prupe.1G405000,
Prupe.1G409700, Prupe.1G409900, Prupe.1G411900, Prupe.1G418300, Prupe.1G420100, Prupe.1G422900, Prupe.1G425400, Prupe.1G428700, Prupe.1G431700, Prupe.1G433100, Prupe.1G438200, Prupe.1G441900, Prupe.1G445300, Prupe.1G464200, Prupe.1G465400, Prupe.1G467200, Prupe.1G467600, Prupe.1G474900, Prupe.1G482000, Prupe.1G484100, Prupe.1G484300, Prupe.1G484500, Prupe.1G485300, Prupe.1G487300, Prupe.1G495700,
Prupe.1G496100, Prupe.1G499300, Prupe.1G505100, Prupe.1G506000, Prupe.1G507600, Prupe.1G510800, Prupe.1G514600, Prupe.1G522400, Prupe.1G523000, Prupe.1G528300, Prupe.1G529400, Prupe.1G530400, Prupe.1G546600, Prupe.1G548400, Prupe.1G551400, Prupe.1G553600, Prupe.1G555900, Prupe.1G558100, Prupe.1G572600, Prupe.1G573700, Prupe.1G575000, Prupe.1G581600, Prupe.1G581700, Prupe.2G004300, Prupe.2G008900,
Prupe.2G014700, Prupe.2G016500, Prupe.2G017100, Prupe.2G025300, Prupe.2G031800, Prupe.2G031900, Prupe.2G035200, Prupe.2G038500, Prupe.2G042300, Prupe.2G042800, Prupe.2G043300, Prupe.2G043800, Prupe.2G045900, Prupe.2G046400, Prupe.2G052200, Prupe.2G052600, Prupe.2G057100, Prupe.2G058600, Prupe.2G058700, Prupe.2G060300, Prupe.2G062600, Prupe.2G070200, Prupe.2G075800, Prupe.2G077100, Prupe.2G079000,
Prupe.2G089500, Prupe.2G094200, Prupe.2G094600, Prupe.2G107900, Prupe.2G108400, Prupe.2G108500, Prupe.2G108600, Prupe.2G108700, Prupe.2G109600, Prupe.2G111800, Prupe.2G112500, Prupe.2G114700, Prupe.2G115300, Prupe.2G116700, Prupe.2G119400, Prupe.2G121500, Prupe.2G129700, Prupe.2G138100, Prupe.2G139900, Prupe.2G141900, Prupe.2G144900, Prupe.2G146400, Prupe.2G147000, Prupe.2G153300, Prupe.2G153400,
Prupe.2G154000, Prupe.2G157500, Prupe.2G157600, Prupe.2G158600, Prupe.2G163900, Prupe.2G171900, Prupe.2G173600, Prupe.2G173700, Prupe.2G176400, Prupe.2G179300, Prupe.2G184000, Prupe.2G197600, Prupe.2G198700, Prupe.2G199700, Prupe.2G200200, Prupe.2G202400, Prupe.2G205800, Prupe.2G207600, Prupe.2G213600, Prupe.2G214100, Prupe.2G215100, Prupe.2G221200, Prupe.2G221300, Prupe.2G222400, Prupe.2G223200,
Prupe.2G227400, Prupe.2G237300, Prupe.2G239800, Prupe.2G241600, Prupe.2G242200, Prupe.2G244200, Prupe.2G246900, Prupe.2G248300, Prupe.2G248400, Prupe.2G252400, Prupe.2G253400, Prupe.2G258800, Prupe.2G265900, Prupe.2G268800, Prupe.2G268900, Prupe.2G272400, Prupe.2G273100, Prupe.2G276400, Prupe.2G299500, Prupe.2G300300, Prupe.2G300600, Prupe.2G303000, Prupe.2G304000, Prupe.2G304800, Prupe.2G308700,
Prupe.2G310400, Prupe.2G314800, Prupe.2G321200, Prupe.2G326400, Prupe.3G002700, Prupe.3G011600, Prupe.3G013700, Prupe.3G014700, Prupe.3G014800, Prupe.3G021000, Prupe.3G021100, Prupe.3G022400, Prupe.3G032200, Prupe.3G037200, Prupe.3G051400, Prupe.3G055200, Prupe.3G061500, Prupe.3G068400, Prupe.3G068800, Prupe.3G069700, Prupe.3G069800, Prupe.3G071300, Prupe.3G071900, Prupe.3G079600, Prupe.3G084300,
Prupe.3G090300, Prupe.3G100200, Prupe.3G100800, Prupe.3G103000, Prupe.3G107300, Prupe.3G111100, Prupe.3G114900, Prupe.3G115000, Prupe.3G118800, Prupe.3G119600, Prupe.3G119900, Prupe.3G120100, Prupe.3G121100, Prupe.3G122300, Prupe.3G127200, Prupe.3G127300, Prupe.3G129900, Prupe.3G139900, Prupe.3G141200, Prupe.3G144800, Prupe.3G145800, Prupe.3G146000, Prupe.3G147900, Prupe.3G151200, Prupe.3G156800,
Prupe.3G158400, Prupe.3G158800, Prupe.3G163100, Prupe.3G166900, Prupe.3G167300, Prupe.3G170100, Prupe.3G172100, Prupe.3G173200, Prupe.3G181100, Prupe.3G182000, Prupe.3G185200, Prupe.3G185400, Prupe.3G186000, Prupe.3G189300, Prupe.3G193100, Prupe.3G194200, Prupe.3G195100, Prupe.3G197100, Prupe.3G197900, Prupe.3G202700, Prupe.3G202800, Prupe.3G207900, Prupe.3G212200, Prupe.3G212300, Prupe.3G213200,
Prupe.3G219400, Prupe.3G219800, Prupe.3G222500, Prupe.3G233300, Prupe.3G236900, Prupe.3G237100, Prupe.3G237400, Prupe.3G241200, Prupe.3G242700, Prupe.3G256200, Prupe.3G261500, Prupe.3G267100, Prupe.3G269600, Prupe.3G272000, Prupe.3G273600, Prupe.3G274600, Prupe.3G278200, Prupe.3G284600, Prupe.3G285800, Prupe.3G287400, Prupe.3G288700, Prupe.3G292100, Prupe.3G298100, Prupe.3G303000, Prupe.3G307300,
Prupe.3G311200, Prupe.3G312200, Prupe.4G001000, Prupe.4G001200, Prupe.4G011900, Prupe.4G012000, Prupe.4G013800, Prupe.4G022900, Prupe.4G023000, Prupe.4G023800, Prupe.4G027400, Prupe.4G027700, Prupe.4G027800, Prupe.4G037000, Prupe.4G039900, Prupe.4G041800, Prupe.4G049000, Prupe.4G054200, Prupe.4G063000, Prupe.4G074100, Prupe.4G074700, Prupe.4G075100, Prupe.4G077600, Prupe.4G086700, Prupe.4G089800,
Prupe.4G101100, Prupe.4G105400, Prupe.4G113000, Prupe.4G121200, Prupe.4G123600, Prupe.4G123700, Prupe.4G123900, Prupe.4G127600, Prupe.4G131100, Prupe.4G140600, Prupe.4G141200, Prupe.4G148000, Prupe.4G152800, Prupe.4G155000, Prupe.4G156800, Prupe.4G161200, Prupe.4G171900, Prupe.4G180400, Prupe.4G184500, Prupe.4G185400, Prupe.4G189700, Prupe.4G193500, Prupe.4G196600, Prupe.4G200900, Prupe.4G202500,
Prupe.4G213300, Prupe.4G214300, Prupe.4G214400, Prupe.4G215300, Prupe.4G217400, Prupe.4G221000, Prupe.4G223900, Prupe.4G224900, Prupe.4G229900, Prupe.4G230600, Prupe.4G233400, Prupe.4G234100, Prupe.4G235600, Prupe.4G237700, Prupe.4G246200, Prupe.4G247300, Prupe.4G248200, Prupe.4G257600, Prupe.4G263700, Prupe.4G264200, Prupe.4G266400, Prupe.4G272800, Prupe.4G274600, Prupe.4G276200, Prupe.4G280800,
Prupe.4G289600, Prupe.5G001900, Prupe.5G004900, Prupe.5G005300, Prupe.5G018400, Prupe.5G018900, Prupe.5G024900, Prupe.5G025800, Prupe.5G030900, Prupe.5G031500, Prupe.5G032500, Prupe.5G034600, Prupe.5G035800, Prupe.5G040400, Prupe.5G047800, Prupe.5G051700, Prupe.5G054700, Prupe.5G065600, Prupe.5G067900, Prupe.5G068400, Prupe.5G069800, Prupe.5G071300, Prupe.5G074600, Prupe.5G077200, Prupe.5G078300,
Prupe.5G083000, Prupe.5G083200, Prupe.5G086500, Prupe.5G086900, Prupe.5G087800, Prupe.5G088400, Prupe.5G088700, Prupe.5G089900, Prupe.5G090000, Prupe.5G093000, Prupe.5G101000, Prupe.5G107300, Prupe.5G111600, Prupe.5G129800, Prupe.5G139400, Prupe.5G152500, Prupe.5G153100, Prupe.5G153200, Prupe.5G160100, Prupe.5G164500, Prupe.5G170200, Prupe.5G172100, Prupe.5G172900, Prupe.5G178400, Prupe.5G184000,
Prupe.5G187700, Prupe.5G188000, Prupe.5G189000, Prupe.5G190600, Prupe.5G194300, Prupe.5G196700, Prupe.5G198600, Prupe.5G201000, Prupe.5G201600, Prupe.5G201800, Prupe.5G205200, Prupe.5G206600, Prupe.5G206700, Prupe.5G208900, Prupe.5G209200, Prupe.5G209900, Prupe.5G211200, Prupe.5G218600, Prupe.5G222500, Prupe.5G223000, Prupe.5G224400, Prupe.5G227700, Prupe.5G228500, Prupe.5G233900, Prupe.5G234200,
Prupe.5G240100, Prupe.5G240500, Prupe.5G240600, Prupe.5G245600, Prupe.6G000300, Prupe.6G000400, Prupe.6G008000, Prupe.6G013100, Prupe.6G018500, Prupe.6G026500, Prupe.6G027700, Prupe.6G028000, Prupe.6G038900, Prupe.6G040500, Prupe.6G045000, Prupe.6G049700, Prupe.6G049800, Prupe.6G050200, Prupe.6G052500, Prupe.6G052800, Prupe.6G052900, Prupe.6G055200, Prupe.6G058800, Prupe.6G058900, Prupe.6G059300,
Prupe.6G068700, Prupe.6G069600, Prupe.6G071800, Prupe.6G073200, Prupe.6G081400, Prupe.6G081700, Prupe.6G083400, Prupe.6G092100, Prupe.6G093800, Prupe.6G098100, Prupe.6G100500, Prupe.6G103300, Prupe.6G105000, Prupe.6G119500, Prupe.6G125300, Prupe.6G125600, Prupe.6G126500, Prupe.6G127600, Prupe.6G131500, Prupe.6G131800, Prupe.6G134400, Prupe.6G134800, Prupe.6G136600, Prupe.6G139800, Prupe.6G144100,
Prupe.6G145000, Prupe.6G147900, Prupe.6G150800, Prupe.6G159100, Prupe.6G168300, Prupe.6G175300, Prupe.6G179500, Prupe.6G180100, Prupe.6G181600, Prupe.6G182200, Prupe.6G182400, Prupe.6G186600, Prupe.6G187600, Prupe.6G189800, Prupe.6G190400, Prupe.6G193800, Prupe.6G200000, Prupe.6G202300, Prupe.6G211900, Prupe.6G212600, Prupe.6G213500, Prupe.6G216900, Prupe.6G220200, Prupe.6G222300, Prupe.6G225900,
Prupe.6G227000, Prupe.6G236700, Prupe.6G244500, Prupe.6G248100, Prupe.6G250500, Prupe.6G256800, Prupe.6G262400, Prupe.6G263400, Prupe.6G266700, Prupe.6G271700, Prupe.6G271900, Prupe.6G273300, Prupe.6G279300, Prupe.6G279400, Prupe.6G283800, Prupe.6G285500, Prupe.6G292600, Prupe.6G292800, Prupe.6G305500, Prupe.6G305700, Prupe.6G307600, Prupe.6G311600, Prupe.6G313600, Prupe.6G314200, Prupe.6G318300,
Prupe.6G319200, Prupe.6G323700, Prupe.6G324300, Prupe.6G324800, Prupe.6G325300, Prupe.6G329500, Prupe.6G336200, Prupe.6G348700, Prupe.6G349400, Prupe.6G353200, Prupe.6G353300, Prupe.6G357300, Prupe.7G001000, Prupe.7G001200, Prupe.7G007100, Prupe.7G008900, Prupe.7G014500, Prupe.7G014800, Prupe.7G016000, Prupe.7G022600, Prupe.7G023400, Prupe.7G026400, Prupe.7G027300, Prupe.7G031100, Prupe.7G036200,
Prupe.7G039100, Prupe.7G045400, Prupe.7G049000, Prupe.7G053800, Prupe.7G054200, Prupe.7G056200, Prupe.7G057400, Prupe.7G058100, Prupe.7G061100, Prupe.7G062500, Prupe.7G073200, Prupe.7G076700, Prupe.7G085000, Prupe.7G085800, Prupe.7G087400, Prupe.7G090300, Prupe.7G090500, Prupe.7G093800, Prupe.7G094500, Prupe.7G100100, Prupe.7G100400, Prupe.7G107400, Prupe.7G108000, Prupe.7G108200, Prupe.7G109400,
Prupe.7G119300, Prupe.7G122000, Prupe.7G122700, Prupe.7G122800, Prupe.7G127800, Prupe.7G139600, Prupe.7G140400, Prupe.7G140900, Prupe.7G141100, Prupe.7G141200, Prupe.7G141300, Prupe.7G141500, Prupe.7G143800, Prupe.7G147900, Prupe.7G148900, Prupe.7G149200, Prupe.7G151500, Prupe.7G154500, Prupe.7G156800, Prupe.7G160000, Prupe.7G160800, Prupe.7G171400, Prupe.7G174900, Prupe.7G188300, Prupe.7G191000,
Prupe.7G197600, Prupe.7G202700, Prupe.7G203300, Prupe.7G203800, Prupe.7G204600, Prupe.7G211600, Prupe.7G212200, Prupe.7G214100, Prupe.7G218000, Prupe.7G226800, Prupe.7G233000, Prupe.7G236300, Prupe.7G240000, Prupe.7G242900, Prupe.7G247200, Prupe.7G247300, Prupe.7G252800, Prupe.7G254900, Prupe.7G255400, Prupe.7G261400, Prupe.7G261700, Prupe.7G264100, Prupe.7G266800, Prupe.7G266900, Prupe.7G268800,
Prupe.7G271700, Prupe.8G001000, Prupe.8G001100, Prupe.8G011000, Prupe.8G011500, Prupe.8G021300, Prupe.8G022800, Prupe.8G023300, Prupe.8G026900, Prupe.8G027200, Prupe.8G027400, Prupe.8G032700, Prupe.8G042000, Prupe.8G047100, Prupe.8G047600, Prupe.8G049100, Prupe.8G053200, Prupe.8G053600, Prupe.8G055800, Prupe.8G058900, Prupe.8G064000, Prupe.8G065400, Prupe.8G081500, Prupe.8G087900, Prupe.8G088000,
Prupe.8G088300, Prupe.8G088500, Prupe.8G089600, Prupe.8G091900, Prupe.8G095200, Prupe.8G095300, Prupe.8G097100, Prupe.8G098500, Prupe.8G108100, Prupe.8G111200, Prupe.8G111400, Prupe.8G112700, Prupe.8G115600, Prupe.8G120200, Prupe.8G122000, Prupe.8G130800, Prupe.8G132600, Prupe.8G134500, Prupe.8G137000, Prupe.8G139400, Prupe.8G144800, Prupe.8G148200, Prupe.8G148500, Prupe.8G156100, Prupe.8G159000,
Prupe.8G160500, Prupe.8G160600, Prupe.8G164600, Prupe.8G167500, Prupe.8G171800, Prupe.8G179000, Prupe.8G179200, Prupe.8G180500, Prupe.8G182300, Prupe.8G186000, Prupe.8G187200, Prupe.8G187300, Prupe.8G190300, Prupe.8G194400, Prupe.8G196000, Prupe.8G199700, Prupe.8G207900, Prupe.8G218800, Prupe.8G228400, Prupe.8G232100, Prupe.8G236000, Prupe.8G238300, Prupe.8G244600, Prupe.8G251600, Prupe.8G252200,
Prupe.8G255100, Prupe.8G261000, Prupe.8G264400, Prupe.8G264500, Prupe.8G265000, Prupe.8G265100, Prupe.8G272100, Prupe.I003500, Prupe.I006100
